Organism: Pleomorphomonas diazotrophica. Proteins placed by automatic annotation (unreviewed entries).

Sub-pathway: formate from pyruvate
Step 1 of 1: formate C-acetyltransferase (EC 2.3.1.54). Genes: CXZ10_00935 (A0A1I4UBE0)
  formate + acetyl-CoA = pyruvate + CoA [RHEA:11844]

Pathway: pyruvate fermentation (fermentation) in Pleomorphomonas diazotrophica.
